Organism: Penicillium nalgiovense. Proteins placed by automatic annotation (unreviewed entries).

Sub-pathway: D-ribose 5-phosphate from D-ribulose 5-phosphate (non-oxidative stage)
Step 1 of 1: ribose-5-phosphate isomerase (EC 5.3.1.6). Genes: PENNAL_c0022G10279 (A0A1V6YFJ4)
  aldehydo-D-ribose 5-phosphate = D-ribulose 5-phosphate [RHEA:14657]

Sub-pathway: D-glyceraldehyde 3-phosphate and beta-D-fructose 6-phosphate from D-ribose 5-phosphate and D-xylulose 5-phosphate (non-oxidative stage)
Step 2 of 3: transaldolase (EC 2.2.1.2). Genes: PENNAL_c0019G06586 (A0A1V6YJX8), PENNAL_c0007G06653 (A0A1V6YZ79)
  D-sedoheptulose 7-phosphate + D-glyceraldehyde 3-phosphate = D-erythrose 4-phosphate + beta-D-fructose 6-phosphate [RHEA:17053]

Sub-pathway: D-ribulose 5-phosphate from D-glucose 6-phosphate (oxidative stage)
Step 1 of 3: glucose-6-phosphate dehydrogenase (NADP(+)) (EC 1.1.1.49); glucose-6-phosphate dehydrogenase [NAD(P)(+)] (EC 1.1.1.363). Genes: PENNAL_c0011G02368 (A0A1V6YU29)
  D-glucose 6-phosphate + NADP(+) = 6-phospho-D-glucono-1,5-lactone + NADPH + H(+) [RHEA:15841]
Step 2 of 3: 6-phosphogluconolactonase (EC 3.1.1.31). Genes: PENNAL_c0005G11986 (A0A1V6Z1Q2)
  6-phospho-D-glucono-1,5-lactone + H2O = 6-phospho-D-gluconate + H(+) [RHEA:12556]
Step 3 of 3: phosphogluconate dehydrogenase (NADP(+)-dependent, decarboxylating) (EC 1.1.1.44). Genes: PENNAL_c0025G10434 (A0A1V6YC58), PENNAL_c0017G02701 (A0A1V6YM30)
  6-phospho-D-gluconate + NADP(+) = D-ribulose 5-phosphate + CO2 + NADPH [RHEA:10116]

Sub-pathway: D-xylulose 5-phosphate from D-ribulose 5-phosphate (non-oxidative stage)
Step 1 of 1: ribulose-phosphate 3-epimerase (EC 5.1.3.1). Genes: PENNAL_c0009G06017 (A0A1V6YVJ3)
  D-ribulose 5-phosphate = D-xylulose 5-phosphate [RHEA:13677]

Pathway: pentose phosphate pathway (carbohydrate degradation) in Penicillium nalgiovense.
